Vesicle trafficking > exocytic trafficking > exocytosis regulation > regulatory protein (NERD1)
Punica granatum, MapMan bin assignment (PLAZA 5.0)

Identifier: 22.5.2.3
Parent bin: Vesicle trafficking > exocytic trafficking > exocytosis regulation

Genes assigned to this bin (1):
- PGR102G2820
